Oxidative Phosphorylation in Granulicatella balaenopterae DSM 15827
Subsystem of EMBL GEMs Granulicatella balaenopterae DSM 15827, a genome-scale metabolic model of Granulicatella balaenopterae DSM 15827. It holds 4 reactions and 4 genes.
The model file names no subsystems; reactions are grouped by the subsystem or pathway that their identifiers have in BiGG, VMH, KEGG or MetaCyc, so a group may be only a fragment of its pathway.

1. Calcium transport via ABC system, EC 3.6.3.8
   ATP [cytosol] + H2O [cytosol] + Calcium [extracellular space] → ADP [cytosol] + Calcium [cytosol] + H+ [cytosol] + Phosphate [cytosol]
   Genes: WP_089746646.1

2. Thioredoxin reductase (NADPH), EC 1.8.1.9
   H+ + Nicotinamide adenine dinucleotide phosphate - reduced + Oxidized thioredoxin → Nicotinamide adenine dinucleotide phosphate + Reduced thioredoxin  (cytosol)
   Genes: WP_089747621.1 or WP_089747654.1 or WP_089748112.1

3. Dimethyl sulfoxide reductase (Demethylmenaquinol 8)
   2-Demethylmenaquinol 8 [cytosol] + Dimethyl sulfoxide [extracellular space] → 2-Demethylmenaquinone 8 [cytosol] + Dimethyl sulfide [extracellular space] + H2O [extracellular space]

4. NADH dehydrogenase (demethylmenaquinone-8 & 3 protons) (periplasm), EC 1.6.5.3
   2-Demethylmenaquinone 8 [cytosol] + 4 H+ [cytosol] + Nicotinamide adenine dinucleotide - reduced [cytosol] → 2-Demethylmenaquinol 8 [cytosol] + Nicotinamide adenine dinucleotide [cytosol] + 3 H+ [periplasm]